Organism: Kineosphaera limosa NBRC 100340. Proteins placed by automatic annotation (unreviewed entries).

Member: phosphoenolpyruvate carboxykinase (GTP) (EC 4.1.1.32). Genes: pckG (KILIM_051_00330, K6WCA8)
  oxaloacetate + GTP = phosphoenolpyruvate + GDP + CO2 [RHEA:10388]
Member: glucose-6-phosphate isomerase (EC 5.3.1.9). Genes: pgi (KILIM_035_00160, K6WW80)
  alpha-D-glucose 6-phosphate = beta-D-fructose 6-phosphate [RHEA:11816]
Member: triose-phosphate isomerase (EC 5.3.1.1). Genes: tpiA (KILIM_005_00830, K6WKY9)
  D-glyceraldehyde 3-phosphate = dihydroxyacetone phosphate [RHEA:18585]
Member: pyruvate carboxylase (EC 6.4.1.1). Genes: pyc (KILIM_022_00080, K6X9L3)
  hydrogencarbonate + pyruvate + ATP = oxaloacetate + ADP + phosphate + H(+) [RHEA:20844]

Pathway: gluconeogenesis (carbohydrate biosynthesis) in Kineosphaera limosa NBRC 100340.
